Carbohydrate-active enzymes of one genome, by CAZy family (locus or protein name [GenBank protein]).
Glycoside Hydrolases (GH) in 32 proteins; GlycosylTransferases (GT) in 16 proteins; Polysaccharide Lyases (PL) in 2 proteins; Carbohydrate Esterases (CE) in 2 proteins; Carbohydrate-Binding Modules (CBM) in 8 proteins

GH1
  ABVA29_07940 [XHX24139.1]
  ABVA29_06630 [XHX23887.1]
  ABVA29_03165 [XHX25135.1]
GH2
  ABVA29_07020 (UidA) [XHX23960.1]
  ABVA29_07890 [XHX24129.1]
GH3
  ABVA29_06985 [XHX23953.1]
GH13
  ABVA29_10045 (TreC) [XHX24520.1]
  ABVA29_01840 [XHX24896.1]
  ABVA29_02985 [XHX25102.1]
  ABVA29_01320 (DexB) [XHX24807.1]
  ABVA29_09100 [XHX24346.1]
GH23
  ABVA29_04980 [XHX25478.1]
GH25
  ABVA29_03335 [XHX25169.1]
GH32
  ABVA29_08965 [XHX24319.1]
GH35
  ABVA29_03635 [XHX25224.1]
GH38
  ABVA29_07960 [XHX24143.1]
GH73
  ABVA29_08760 [XHX24282.1]
  ABVA29_04300 [XHX25352.1]
  ABVA29_04305 [XHX25353.1]
GH77
  ABVA29_06490 (MalQ) [XHX23862.1]
GH84
  ABVA29_07945 [XHX24140.1]
GH88
  ABVA29_03485 [XHX25196.1]
GH92
  ABVA29_07930 [XHX24137.1]
GH125
  ABVA29_07955 [XHX24142.1]
GHnc
  ABVA29_10440 [XHX24592.1]
  ABVA29_08925 [XHX24311.1]
  ABVA29_05075 [XHX25495.1]
  ABVA29_01585 [XHX24857.1]
GT2
  ABVA29_02955 [XHX25097.1]
  ABVA29_04015 [XHX25295.1]
  ABVA29_04025 [XHX25297.1]
  ABVA29_04000 [XHX25292.1]
GT4
  ABVA29_02990 [XHX25103.1]
  ABVA29_02995 [XHX25104.1]
  ABVA29_04040 [XHX25300.1]
  ABVA29_03995 (Cps2T) [XHX25291.1]
GT5
  ABVA29_03840 (GlgA) [XHX25262.1]
GT28
  ABVA29_07535 [XHX24063.1]
GT35
  ABVA29_06485 (GlgP) [XHX23861.1]
GT51
  ABVA29_08240 (Pbp1A) [XHX24184.1]
  ABVA29_09895 (Pbp2A) [XHX24493.1]
  ABVA29_00770 (Pbp1B) [XHX24708.1]
GT119
  ABVA29_03370 [XHX25176.1]
  ABVA29_03720 [XHX25239.1]
PL12
  ABVA29_03465 [XHX25192.1]
CE4
  ABVA29_07090 [XHX23974.1]
CE9
  ABVA29_08410 (NagA) [XHX24217.1]
CBM34+GH13
  ABVA29_06540 [XHX23872.1]
CBM41+CBM41+CBM48+GH13
  ABVA29_01325 [XHX24808.1]
CBM41+CBM48+GH13
  ABVA29_03820 (PulA) [XHX25583.1]
CBM48+GH13
  ABVA29_03825 (GlgB) [XHX25259.1]
CBM50
  ABVA29_02725 [XHX25060.1]
CBM70+PL8
  ABVA29_03515 [XHX25202.1]

This is Streptococcus dysgalactiae subsp. equisimilis MGCS35703.